One subsystem of Photobacterium_phosphoreum_MAG_03_testmultiplegenomes (TheMEMOLab/SalmonMicrobialGenomeAtlas_SMGA), a genome-scale metabolic model of Photobacterium phosphoreum: 83 reactions and 26 genes.

reaction | equation | compartment | EC | gene rule | PMID
10-methyl-3-hydroxy-dodecanoyl-ACP hydro-lyase | 10-methyl-3-hydroxy-dodecanoyl-ACP => 10-methyl-trans-dodec-2-enoyl-ACP + Water | cytosol | - | Photobacterium_phosphoreum_MAG_03__testmultiplegenomes.RAST.CDS.1193 or Photobacterium_phosphoreum_MAG_03__testmultiplegenomes.RAST.CDS.825 | -
11-methyl-3-hydroxy-dodecanoyl-ACP hydro-lyase | 11-methyl-3-hydroxy-dodecanoyl-ACP => 11-methyl-trans-dodec-2-enoyl-ACP + Water | cytosol | - | Photobacterium_phosphoreum_MAG_03__testmultiplegenomes.RAST.CDS.825 or Photobacterium_phosphoreum_MAG_03__testmultiplegenomes.RAST.CDS.1193 | -
3-hydroxyacyl-[acyl-carrier-protein] dehydratase (n-C12:1) | (R)-3-hydroxy-cis-dodec-5-enoyl-[acyl-carrier protein] => Water + trans-3-cis-5-dodecenoyl-[acyl-carrier protein] | cytosol | 4.2.1.61 | Photobacterium_phosphoreum_MAG_03__testmultiplegenomes.RAST.CDS.825 or Photobacterium_phosphoreum_MAG_03__testmultiplegenomes.RAST.CDS.1193 | -
12-methyl-3-hydroxy-tetra-decanoyl-ACP hydro-lyase | 12-methyl-3-hydroxy-tetra-decanoyl-ACP => 12-methyl-trans-tetra-dec-2-enoyl-ACP + Water | cytosol | - | Photobacterium_phosphoreum_MAG_03__testmultiplegenomes.RAST.CDS.825 | -
13-methyl-3-hydroxy-tetra-decanoyl-ACP hydro-lyase | 13-methyl-3-hydroxy-tetra-decanoyl-ACP => 13-methyl-trans-tetra-dec-2-enoyl-ACP + Water | cytosol | - | Photobacterium_phosphoreum_MAG_03__testmultiplegenomes.RAST.CDS.825 | -
3-hydroxyacyl-[acyl-carrier-protein] dehydratase (n-C14:1) | (R)-3-hydroxy-cis-myristol-7-eoyl-[acyl-carrier protein] => Water + trans-3-cis-7-myristoleoyl-[acyl-carrier protein] | cytosol | 4.2.1.61 | Photobacterium_phosphoreum_MAG_03__testmultiplegenomes.RAST.CDS.1193 or Photobacterium_phosphoreum_MAG_03__testmultiplegenomes.RAST.CDS.825 | -
14-methyl-3-hydroxy-hexa-decanoyl-ACP hydro-lyase | 14-methyl-3-hydroxy-hexa-decanoyl-ACP => 14-methyl-trans-hexa-dec-2-enoyl-ACP + Water | cytosol | - | Photobacterium_phosphoreum_MAG_03__testmultiplegenomes.RAST.CDS.1193 or Photobacterium_phosphoreum_MAG_03__testmultiplegenomes.RAST.CDS.825 | -
15-methyl-3-hydroxy-hexa-decanoyl-ACP hydro-lyase | 15-methyl-3-hydroxy-hexa-decanoyl-ACP => 15-methyl-trans-hexa-dec-2-enoyl-ACP + Water | cytosol | - | Photobacterium_phosphoreum_MAG_03__testmultiplegenomes.RAST.CDS.825 or Photobacterium_phosphoreum_MAG_03__testmultiplegenomes.RAST.CDS.1193 | -
3-hydroxyacyl-[acyl-carrier-protein] dehydratase (n-C16:1) | (R)-3-hydroxy-cis-palm-9-eoyl-[acyl-carrier protein] => Water + trans-3-cis-9-palmitoleoyl-[acyl-carrier protein] | cytosol | 4.2.1.61 | Photobacterium_phosphoreum_MAG_03__testmultiplegenomes.RAST.CDS.825 | -
3-hydroxyacyl-[acyl-carrier-protein] dehydratase (n-C18:1) | (R)-3-hydroxy-cis-vacc-11-enoyl-[acyl-carrier protein] => Water + trans-3-cis-11-vacceoyl-[acyl-carrier protein] | cytosol | 4.2.1.61 | Photobacterium_phosphoreum_MAG_03__testmultiplegenomes.RAST.CDS.825 | -
4-methyl-3-hydroxy-hexanoyl-ACP hydro-lyase | 4-methyl-3-hydroxy-hexanoyl-ACP => 4-methyl-trans-hex-2-enoyl-ACP + Water | cytosol | - | Photobacterium_phosphoreum_MAG_03__testmultiplegenomes.RAST.CDS.1193 or Photobacterium_phosphoreum_MAG_03__testmultiplegenomes.RAST.CDS.825 | -
5-methyl-3-hydroxy-hexanoyl-ACP hydro-lyase | 5-methyl-3-hydroxy-hexanoyl-ACP => 5-methyl-trans-hex-2-enoyl-ACP + Water | cytosol | - | Photobacterium_phosphoreum_MAG_03__testmultiplegenomes.RAST.CDS.1193 or Photobacterium_phosphoreum_MAG_03__testmultiplegenomes.RAST.CDS.825 | -
6-methyl-3-hydroxy-octanoyl-ACP hydro-lyase | 6-methyl-3-hydroxy-octanoyl-ACP => 6-methyl-trans-oct-2-enoyl-ACP + Water | cytosol | - | Photobacterium_phosphoreum_MAG_03__testmultiplegenomes.RAST.CDS.825 | -
7-methyl-3-hydroxy-octanoyl-ACP hydro-lyase | 7-methyl-3-hydroxy-octanoyl-ACP => 7-methyl-trans-oct-2-enoyl-ACP + Water | cytosol | - | Photobacterium_phosphoreum_MAG_03__testmultiplegenomes.RAST.CDS.1193 or Photobacterium_phosphoreum_MAG_03__testmultiplegenomes.RAST.CDS.825 | -
8-methyl-3-hydroxy-decanoyl-ACP hydro-lyase | 8-methyl-3-hydroxy-decanoyl-ACP => 8-methyl-trans-dec-2-enoyl-ACP + Water | cytosol | - | Photobacterium_phosphoreum_MAG_03__testmultiplegenomes.RAST.CDS.825 | -
9-methyl-3-hydroxy-decanoyl-ACP hydro-lyase | 9-methyl-3-hydroxy-decanoyl-ACP => 9-methyl-trans-dec-2-enoyl-ACP + Water | cytosol | - | Photobacterium_phosphoreum_MAG_03__testmultiplegenomes.RAST.CDS.825 | -
acyl-CoA dehydrogenase (hexanoyl-CoA) | Flavin adenine dinucleotide oxidized + Hexanoyl-CoA (n-C6:0CoA) <=> Flavin adenine dinucleotide reduced + trans-Hex-2-enoyl-CoA | cytosol | 1.3.99.3 | Photobacterium_phosphoreum_MAG_03__testmultiplegenomes.RAST.CDS.3589 or (Photobacterium_phosphoreum_MAG_03__testmultiplegenomes.RAST.CDS.66 or Photobacterium_phosphoreum_MAG_03__testmultiplegenomes.RAST.CDS.4400) | -
3-hydroxyacyl-CoA dehydratase (3-hydroxyhexanoyl-CoA) | (S)-3-Hydroxyhexanoyl-CoA <=> Water + trans-Hex-2-enoyl-CoA | cytosol | 4.2.1.17, 4.2.1.74 | Photobacterium_phosphoreum_MAG_03__testmultiplegenomes.RAST.CDS.1864 or Photobacterium_phosphoreum_MAG_03__testmultiplegenomes.RAST.CDS.257 or Photobacterium_phosphoreum_MAG_03__testmultiplegenomes.RAST.CDS.359 or Photobacterium_phosphoreum_MAG_03__testmultiplegenomes.RAST.CDS.3330 | -
acyl-CoA dehydrogenase (octanoyl-CoA) | Flavin adenine dinucleotide oxidized + Octanoyl-CoA (n-C8:0CoA) <=> Flavin adenine dinucleotide reduced + trans-Oct-2-enoyl-CoA | cytosol | 1.3.3.6, 1.3.8.7, 1.3.8.8 | Photobacterium_phosphoreum_MAG_03__testmultiplegenomes.RAST.CDS.3589 or (Photobacterium_phosphoreum_MAG_03__testmultiplegenomes.RAST.CDS.66 or Photobacterium_phosphoreum_MAG_03__testmultiplegenomes.RAST.CDS.4400) | -
3-hydroxyacyl-CoA dehydratase (3-hydroxyoctanoyl-CoA) | (S)-3-Hydroxyoctanoyl-CoA <=> Water + trans-Oct-2-enoyl-CoA | cytosol | 4.2.1.17, 4.2.1.74 | Photobacterium_phosphoreum_MAG_03__testmultiplegenomes.RAST.CDS.3330 or Photobacterium_phosphoreum_MAG_03__testmultiplegenomes.RAST.CDS.257 or Photobacterium_phosphoreum_MAG_03__testmultiplegenomes.RAST.CDS.1864 or Photobacterium_phosphoreum_MAG_03__testmultiplegenomes.RAST.CDS.359 | -
acyl-CoA dehydrogenase (decanoyl-CoA) | Decanoyl-CoA (n-C10:0CoA) + Flavin adenine dinucleotide oxidized <=> trans-Dec-2-enoyl-CoA + Flavin adenine dinucleotide reduced | cytosol | 1.3.99.3 | Photobacterium_phosphoreum_MAG_03__testmultiplegenomes.RAST.CDS.3589 or (Photobacterium_phosphoreum_MAG_03__testmultiplegenomes.RAST.CDS.4400 or Photobacterium_phosphoreum_MAG_03__testmultiplegenomes.RAST.CDS.66) | -
3-hydroxyacyl-CoA dehydratase (3-hydroxydecanoyl-CoA) | (S)-3-Hydroxydecanoyl-CoA <=> trans-Dec-2-enoyl-CoA + Water | cytosol | 4.2.1.17, 4.2.1.74 | Photobacterium_phosphoreum_MAG_03__testmultiplegenomes.RAST.CDS.1864 or Photobacterium_phosphoreum_MAG_03__testmultiplegenomes.RAST.CDS.257 or Photobacterium_phosphoreum_MAG_03__testmultiplegenomes.RAST.CDS.359 or Photobacterium_phosphoreum_MAG_03__testmultiplegenomes.RAST.CDS.3330 | -
acyl-CoA dehydrogenase (dodecanoyl-CoA) | Dodecanoyl-CoA (n-C12:0CoA) + Flavin adenine dinucleotide oxidized <=> trans-Dodec-2-enoyl-CoA + Flavin adenine dinucleotide reduced | cytosol | 1.3.3.6, 1.3.8.7, 1.3.8.8 | Photobacterium_phosphoreum_MAG_03__testmultiplegenomes.RAST.CDS.3589 | -
3-hydroxyacyl-CoA dehydratase (3-hydroxydodecanoyl-CoA) | (S)-3-Hydroxydodecanoyl-CoA <=> trans-Dodec-2-enoyl-CoA + Water | cytosol | 4.2.1.17, 4.2.1.74 | Photobacterium_phosphoreum_MAG_03__testmultiplegenomes.RAST.CDS.359 or Photobacterium_phosphoreum_MAG_03__testmultiplegenomes.RAST.CDS.257 or Photobacterium_phosphoreum_MAG_03__testmultiplegenomes.RAST.CDS.1864 or Photobacterium_phosphoreum_MAG_03__testmultiplegenomes.RAST.CDS.3330 | -
3-hydroxyacyl-CoA dehydratase (3-hydroxyisobutyryl-CoA) | 2-Methylprop-2-enoyl-CoA + Water => (S)-3-Hydroxyisobutyryl-CoA | cytosol | 4.2.1.17 | Photobacterium_phosphoreum_MAG_03__testmultiplegenomes.RAST.CDS.359 or Photobacterium_phosphoreum_MAG_03__testmultiplegenomes.RAST.CDS.257 or Photobacterium_phosphoreum_MAG_03__testmultiplegenomes.RAST.CDS.1864 or Photobacterium_phosphoreum_MAG_03__testmultiplegenomes.RAST.CDS.3330 | -
3-hydroxyacyl-CoA dehydratase (3-hydroxytetradecanoyl-CoA) | (S)-3-Hydroxytetradecanoyl-CoA <=> Water + trans-Tetradec-2-enoyl-CoA | cytosol | 4.2.1.17, 4.2.1.74 | Photobacterium_phosphoreum_MAG_03__testmultiplegenomes.RAST.CDS.1864 or Photobacterium_phosphoreum_MAG_03__testmultiplegenomes.RAST.CDS.257 or Photobacterium_phosphoreum_MAG_03__testmultiplegenomes.RAST.CDS.359 or Photobacterium_phosphoreum_MAG_03__testmultiplegenomes.RAST.CDS.3330 | -
acyl-CoA dehydrogenase (tetradecanoyl-CoA) | Flavin adenine dinucleotide oxidized + Tetradecanoyl-CoA (n-C14:0CoA) <=> Flavin adenine dinucleotide reduced + trans-Tetradec-2-enoyl-CoA | cytosol | 1.3.3.6, 1.3.8.7, 1.3.8.8 | Photobacterium_phosphoreum_MAG_03__testmultiplegenomes.RAST.CDS.3589 or (Photobacterium_phosphoreum_MAG_03__testmultiplegenomes.RAST.CDS.4400 or Photobacterium_phosphoreum_MAG_03__testmultiplegenomes.RAST.CDS.66) | -
3-hydroxyacyl-CoA dehydratase (3-hydroxyhexadecanoyl-CoA) | (S)-3-Hydroxyhexadecanoyl-CoA <=> Water + trans-Hexadec-2-enoyl-CoA | cytosol | 4.2.1.17, 4.2.1.74 | Photobacterium_phosphoreum_MAG_03__testmultiplegenomes.RAST.CDS.3330 or Photobacterium_phosphoreum_MAG_03__testmultiplegenomes.RAST.CDS.1864 or Photobacterium_phosphoreum_MAG_03__testmultiplegenomes.RAST.CDS.257 or Photobacterium_phosphoreum_MAG_03__testmultiplegenomes.RAST.CDS.359 | -
acyl-CoA dehydrogenase (hexadecanoyl-CoA) | Flavin adenine dinucleotide oxidized + Palmitoyl-CoA (n-C16:0CoA) <=> Flavin adenine dinucleotide reduced + trans-Hexadec-2-enoyl-CoA | cytosol | 1.3.3.6, 1.3.8.7, 1.3.8.8 | Photobacterium_phosphoreum_MAG_03__testmultiplegenomes.RAST.CDS.3589 or (Photobacterium_phosphoreum_MAG_03__testmultiplegenomes.RAST.CDS.4400 or Photobacterium_phosphoreum_MAG_03__testmultiplegenomes.RAST.CDS.66) | -
2-Methylprop-2-enoyl-CoA (2-Methylbut-2-enoyl-CoA) | 2-methylcrotonoyl-CoA(4-) + Water <=> (2S,3S)-3-hydroxy-2-methylbutanoyl-CoA(4-) | cytosol | - | Photobacterium_phosphoreum_MAG_03__testmultiplegenomes.RAST.CDS.359 or Photobacterium_phosphoreum_MAG_03__testmultiplegenomes.RAST.CDS.1864 or Photobacterium_phosphoreum_MAG_03__testmultiplegenomes.RAST.CDS.257 or Photobacterium_phosphoreum_MAG_03__testmultiplegenomes.RAST.CDS.3330 | -
3-hydroxyacyl-CoA dehydrogenase (2-Methylacetoacetyl-CoA) | (2S,3S)-3-hydroxy-2-methylbutanoyl-CoA(4-) + Nicotinamide adenine dinucleotide <=> 2-methylacetoacetyl-CoA(4-) + proton + Nicotinamide adenine dinucleotide - reduced | cytosol | 1.1.1.178, 1.1.1.35 | Photobacterium_phosphoreum_MAG_03__testmultiplegenomes.RAST.CDS.3330 or Photobacterium_phosphoreum_MAG_03__testmultiplegenomes.RAST.CDS.359 or Photobacterium_phosphoreum_MAG_03__testmultiplegenomes.RAST.CDS.257 or Photobacterium_phosphoreum_MAG_03__testmultiplegenomes.RAST.CDS.1864 | -
Fatty-Acid- Coenzyme A Ligase (Tetradecanoate) | ATP + Coenzyme A + tetradecanoate (n-C14:0) => AMP + Diphosphate + Tetradecanoyl-CoA (n-C14:0CoA) | cytosol | - | Photobacterium_phosphoreum_MAG_03__testmultiplegenomes.RAST.CDS.912 or Photobacterium_phosphoreum_MAG_03__testmultiplegenomes.RAST.CDS.3943 or Photobacterium_phosphoreum_MAG_03__testmultiplegenomes.RAST.CDS.3439 | -
C160 Fatty Acid Activation | ATP + Coenzyme A + Hexadecanoate (n-C16:0) => AMP + Palmitoyl-CoA (n-C16:0CoA) + Diphosphate | cytosol | - | Photobacterium_phosphoreum_MAG_03__testmultiplegenomes.RAST.CDS.912 or Photobacterium_phosphoreum_MAG_03__testmultiplegenomes.RAST.CDS.3943 or Photobacterium_phosphoreum_MAG_03__testmultiplegenomes.RAST.CDS.3439 | -
Fatty-Acid- Coenzyme A Ligase (Hexadecenoate) | ATP + Coenzyme A + Hexadecenoate (n-C16:1) <=> AMP + Hexadecenoyl-CoA (n-C16:1CoA) + Diphosphate | cytosol | - | Photobacterium_phosphoreum_MAG_03__testmultiplegenomes.RAST.CDS.3943 or Photobacterium_phosphoreum_MAG_03__testmultiplegenomes.RAST.CDS.912 or Photobacterium_phosphoreum_MAG_03__testmultiplegenomes.RAST.CDS.3439 | -
C180 Fatty Acid Activation | ATP + Coenzyme A + octadecanoate (n-C18:0) => AMP + Diphosphate + Stearoyl-CoA (n-C18:0CoA) | cytosol | - | Photobacterium_phosphoreum_MAG_03__testmultiplegenomes.RAST.CDS.3439 or Photobacterium_phosphoreum_MAG_03__testmultiplegenomes.RAST.CDS.3943 or Photobacterium_phosphoreum_MAG_03__testmultiplegenomes.RAST.CDS.912 | -
C181 Fatty Acid Activation | ATP + Coenzyme A + octadecenoate (n-C18:1) => AMP + Octadecenoyl-CoA (n-C18:1CoA) + Diphosphate | cytosol | - | Photobacterium_phosphoreum_MAG_03__testmultiplegenomes.RAST.CDS.3943 or Photobacterium_phosphoreum_MAG_03__testmultiplegenomes.RAST.CDS.912 or Photobacterium_phosphoreum_MAG_03__testmultiplegenomes.RAST.CDS.3439 | -
fatty-acid--CoA ligase (ANTEISO15) | ATP + Coenzyme A + Fatty acid (Anteiso-C15:0) <=> fa4coa,Anteiso-C15:0 CoA Anteisopentadecanoyl-CoA + AMP + Diphosphate | cytosol | - | Photobacterium_phosphoreum_MAG_03__testmultiplegenomes.RAST.CDS.3439 or Photobacterium_phosphoreum_MAG_03__testmultiplegenomes.RAST.CDS.3943 or Photobacterium_phosphoreum_MAG_03__testmultiplegenomes.RAST.CDS.912 | -
fatty-acid--CoA ligase (ANTEISO17) | ATP + Coenzyme A + Fatty acid (Anteiso-C17:0) <=> fa12coa,Anteiso-C17:0 CoA Anteisoheptadecanoyl-CoA + AMP + Diphosphate | cytosol | - | Photobacterium_phosphoreum_MAG_03__testmultiplegenomes.RAST.CDS.3439 or Photobacterium_phosphoreum_MAG_03__testmultiplegenomes.RAST.CDS.912 or Photobacterium_phosphoreum_MAG_03__testmultiplegenomes.RAST.CDS.3943 | -
fatty-acid--CoA ligase (ISO14) | ATP + Coenzyme A + Fatty acid (Iso-C14:0) <=> AMP + fa1coa,Iso-C14:0 CoA Isotetradecanoyl-CoA + Diphosphate | cytosol | - | Photobacterium_phosphoreum_MAG_03__testmultiplegenomes.RAST.CDS.3943 or Photobacterium_phosphoreum_MAG_03__testmultiplegenomes.RAST.CDS.912 or Photobacterium_phosphoreum_MAG_03__testmultiplegenomes.RAST.CDS.3439 | -
fatty-acid--CoA ligase (ISO15) | ATP + Coenzyme A + Fatty acid (Iso-C15:0) <=> AMP + fa3coa,Iso-C15:0 CoA Isopentadecanoyl-CoA + Diphosphate | cytosol | - | Photobacterium_phosphoreum_MAG_03__testmultiplegenomes.RAST.CDS.3943 or Photobacterium_phosphoreum_MAG_03__testmultiplegenomes.RAST.CDS.912 or Photobacterium_phosphoreum_MAG_03__testmultiplegenomes.RAST.CDS.3439 | -
fatty-acid--CoA ligase (ISO16) | ATP + Coenzyme A + Fatty acid (iso-C16:0) <=> AMP + fa6coa,Iso-C16:0 CoA Isohexadecanoyl-CoA + Diphosphate | cytosol | - | Photobacterium_phosphoreum_MAG_03__testmultiplegenomes.RAST.CDS.3943 or Photobacterium_phosphoreum_MAG_03__testmultiplegenomes.RAST.CDS.912 or Photobacterium_phosphoreum_MAG_03__testmultiplegenomes.RAST.CDS.3439 | -
fatty-acid--CoA ligase (ISO17) | ATP + Coenzyme A + Fatty acid (Iso-C17:0) <=> AMP + fa11coa, Iso-C17:0 CoA Isoheptadecanoyl-CoA + Diphosphate | cytosol | - | Photobacterium_phosphoreum_MAG_03__testmultiplegenomes.RAST.CDS.3439 or Photobacterium_phosphoreum_MAG_03__testmultiplegenomes.RAST.CDS.3943 or Photobacterium_phosphoreum_MAG_03__testmultiplegenomes.RAST.CDS.912 | -
3-hydroxyacyl-CoA dehydrogenase (acetoacetyl-CoA) | Acetoacetyl-CoA + proton + Nicotinamide adenine dinucleotide - reduced <=> (S)-3-hydroxybutanoyl-CoA(4-) + Nicotinamide adenine dinucleotide | cytosol | 1.1.1.35 | (Photobacterium_phosphoreum_MAG_03__testmultiplegenomes.RAST.CDS.359 or Photobacterium_phosphoreum_MAG_03__testmultiplegenomes.RAST.CDS.257 or Photobacterium_phosphoreum_MAG_03__testmultiplegenomes.RAST.CDS.1864 or Photobacterium_phosphoreum_MAG_03__testmultiplegenomes.RAST.CDS.3330) or (Photobacterium_phosphoreum_MAG_03__testmultiplegenomes.RAST.CDS.3330 or Photobacterium_phosphoreum_MAG_03__testmultiplegenomes.RAST.CDS.257 or Photobacterium_phosphoreum_MAG_03__testmultiplegenomes.RAST.CDS.1864 or Photobacterium_phosphoreum_MAG_03__testmultiplegenomes.RAST.CDS.359) | -
3-hydroxyacyl-CoA dehydratase (3-hydroxybutanoyl-CoA) | (S)-3-hydroxybutanoyl-CoA(4-) <=> crotonoyl-CoA(4-) + Water | cytosol | 4.2.1.150, 4.2.1.17, 4.2.1.55 | Photobacterium_phosphoreum_MAG_03__testmultiplegenomes.RAST.CDS.3330 or Photobacterium_phosphoreum_MAG_03__testmultiplegenomes.RAST.CDS.1864 or Photobacterium_phosphoreum_MAG_03__testmultiplegenomes.RAST.CDS.257 or Photobacterium_phosphoreum_MAG_03__testmultiplegenomes.RAST.CDS.359 | -
3-hydroxyacyl-CoA dehydrogenase (3-oxohexanoyl-CoA) | 3-Oxohexanoyl-CoA + proton + Nicotinamide adenine dinucleotide - reduced <=> (S)-3-Hydroxyhexanoyl-CoA + Nicotinamide adenine dinucleotide | cytosol | 1.1.1.211, 1.1.1.35 | Photobacterium_phosphoreum_MAG_03__testmultiplegenomes.RAST.CDS.3330 or Photobacterium_phosphoreum_MAG_03__testmultiplegenomes.RAST.CDS.359 or Photobacterium_phosphoreum_MAG_03__testmultiplegenomes.RAST.CDS.257 or Photobacterium_phosphoreum_MAG_03__testmultiplegenomes.RAST.CDS.1864 | -
3-hydroxyadipyl-CoA dehydrogenase (NADH) | (3S)-3-Hydroxyadipyl-CoA + Nicotinamide adenine dinucleotide => proton + Nicotinamide adenine dinucleotide - reduced + 3-Oxoadipyl-CoA | cytosol | 1.1.1.157, 1.1.1.35 | Photobacterium_phosphoreum_MAG_03__testmultiplegenomes.RAST.CDS.3330 or Photobacterium_phosphoreum_MAG_03__testmultiplegenomes.RAST.CDS.359 or Photobacterium_phosphoreum_MAG_03__testmultiplegenomes.RAST.CDS.257 or Photobacterium_phosphoreum_MAG_03__testmultiplegenomes.RAST.CDS.1864 | -
beta-ketoacyl-ACP synthase | Acetyl-ACP + proton + Malonyl-[acyl-carrier protein] => acyl carrier protein + Acetoacetyl-ACP + Carbon dioxide | cytosol | 2.3.1.-, 2.3.1.179, 2.3.1.180 | Photobacterium_phosphoreum_MAG_03__testmultiplegenomes.RAST.CDS.3134 or Photobacterium_phosphoreum_MAG_03__testmultiplegenomes.RAST.CDS.4759 or (Photobacterium_phosphoreum_MAG_03__testmultiplegenomes.RAST.CDS.1335 or Photobacterium_phosphoreum_MAG_03__testmultiplegenomes.RAST.CDS.2074) or Photobacterium_phosphoreum_MAG_03__testmultiplegenomes.RAST.CDS.4756 or Photobacterium_phosphoreum_MAG_03__testmultiplegenomes.RAST.CDS.4743 | -
acyl-[acyl-carrier-protein] synthetase  (n-C14:1) | acyl carrier protein + ATP + tetradecenoate (n-C14:1) => AMP + Diphosphate + cis-tetradec-7-enoyl-[acyl-carrier protein] (n-C14:1) | cytosol | 6.2.1.20 | Photobacterium_phosphoreum_MAG_03__testmultiplegenomes.RAST.CDS.2075 or Photobacterium_phosphoreum_MAG_03__testmultiplegenomes.RAST.CDS.4746 or Photobacterium_phosphoreum_MAG_03__testmultiplegenomes.RAST.CDS.4745 | -
acyl-[acyl-carrier-protein] synthetase  (n-C16:0) | acyl carrier protein + ATP + Hexadecanoate (n-C16:0) => AMP + Palmitoyl-ACP (n-C16:0ACP) + Diphosphate | cytosol | 6.2.1.20 | Photobacterium_phosphoreum_MAG_03__testmultiplegenomes.RAST.CDS.3100 or Photobacterium_phosphoreum_MAG_03__testmultiplegenomes.RAST.CDS.2877 | -
3-oxoacyl-[acyl-carrier-protein] synthase (n-C18:0) | proton + Malonyl-[acyl-carrier protein] + Palmitoyl-ACP (n-C16:0ACP) => 3-Oxooctadecanoyl-[acyl-carrier protein] + acyl carrier protein + Carbon dioxide | cytosol | 2.3.1.41 | Photobacterium_phosphoreum_MAG_03__testmultiplegenomes.RAST.CDS.3134 or (Photobacterium_phosphoreum_MAG_03__testmultiplegenomes.RAST.CDS.2074 or Photobacterium_phosphoreum_MAG_03__testmultiplegenomes.RAST.CDS.1335) or Photobacterium_phosphoreum_MAG_03__testmultiplegenomes.RAST.CDS.4756 or Photobacterium_phosphoreum_MAG_03__testmultiplegenomes.RAST.CDS.4743 | -
3-oxoacyl-[acyl-carrier-protein] reductase (n-C18:0) | 3-Oxooctadecanoyl-[acyl-carrier protein] + proton + Nicotinamide adenine dinucleotide phosphate - reduced <=> (R)-3-Hydroxyoctadecanoyl-[acyl-carrier protein] + Nicotinamide adenine dinucleotide phosphate | cytosol | 1.1.1.100 | Photobacterium_phosphoreum_MAG_03__testmultiplegenomes.RAST.CDS.2076 | -
3-hydroxyacyl-[acyl-carrier-protein] dehydratase (n-C18:0) | (R)-3-Hydroxyoctadecanoyl-[acyl-carrier protein] => Water + trans-octadec-2-enoyl-[acyl-carrier protein] | cytosol | 2.3.1.-, 4.2.1.-, 4.2.1.61 | Photobacterium_phosphoreum_MAG_03__testmultiplegenomes.RAST.CDS.1193 | -
acyl-[acyl-carrier-protein] synthetase  (n-C16:1) | acyl carrier protein + ATP + Hexadecenoate (n-C16:1) => AMP + cis-hexadec-9-enoyl-[acyl-carrier protein] (n-C16:1) + Diphosphate | cytosol | - | (Photobacterium_phosphoreum_MAG_03__testmultiplegenomes.RAST.CDS.2877 or Photobacterium_phosphoreum_MAG_03__testmultiplegenomes.RAST.CDS.3100) or (Photobacterium_phosphoreum_MAG_03__testmultiplegenomes.RAST.CDS.4746 or Photobacterium_phosphoreum_MAG_03__testmultiplegenomes.RAST.CDS.2075 or Photobacterium_phosphoreum_MAG_03__testmultiplegenomes.RAST.CDS.4745) | -
acyl-[acyl-carrier-protein] synthetase  (n-C12:0) | acyl carrier protein + ATP + laurate => AMP + Dodecanoyl-ACP (n-C12:0ACP) + Diphosphate | cytosol | 6.2.1. | (Photobacterium_phosphoreum_MAG_03__testmultiplegenomes.RAST.CDS.2075 or Photobacterium_phosphoreum_MAG_03__testmultiplegenomes.RAST.CDS.4746 or Photobacterium_phosphoreum_MAG_03__testmultiplegenomes.RAST.CDS.4745) or (Photobacterium_phosphoreum_MAG_03__testmultiplegenomes.RAST.CDS.2877 or Photobacterium_phosphoreum_MAG_03__testmultiplegenomes.RAST.CDS.3100) | -
3-oxoacyl-[acyl-carrier-protein] synthase (n-C14:0) | Dodecanoyl-ACP (n-C12:0ACP) + proton + Malonyl-[acyl-carrier protein] => 3-Oxotetradecanoyl-[acyl-carrier protein] + acyl carrier protein + Carbon dioxide | cytosol | 2.3.1.86 | Photobacterium_phosphoreum_MAG_03__testmultiplegenomes.RAST.CDS.3134 or (Photobacterium_phosphoreum_MAG_03__testmultiplegenomes.RAST.CDS.1335 or Photobacterium_phosphoreum_MAG_03__testmultiplegenomes.RAST.CDS.2074) or Photobacterium_phosphoreum_MAG_03__testmultiplegenomes.RAST.CDS.4756 or Photobacterium_phosphoreum_MAG_03__testmultiplegenomes.RAST.CDS.4743 | -
3-oxoacyl-[acyl-carrier-protein] reductase (n-C14:0) | 3-Oxotetradecanoyl-[acyl-carrier protein] + proton + Nicotinamide adenine dinucleotide phosphate - reduced <=> (R)-3-Hydroxytetradecanoyl-[acyl-carrier protein] + Nicotinamide adenine dinucleotide phosphate | cytosol | 1.1.1.100, 2.3.1.-, 2.3.1.85 | Photobacterium_phosphoreum_MAG_03__testmultiplegenomes.RAST.CDS.2076 | -
3-hydroxyacyl-[acyl-carrier-protein] dehydratase (n-C14:0) | (R)-3-Hydroxytetradecanoyl-[acyl-carrier protein] => Water + trans-Tetradec-2-enoyl-[acyl-carrier protein] | cytosol | 2.3.1.-, 2.3.1.85, 2.3.1.86 | Photobacterium_phosphoreum_MAG_03__testmultiplegenomes.RAST.CDS.825 | -
enoyl-[acyl-carrier-protein] reductase (NADH) (n-C14:0) | proton + Nicotinamide adenine dinucleotide - reduced + trans-Tetradec-2-enoyl-[acyl-carrier protein] => Myristoyl-ACP (n-C14:0ACP) + Nicotinamide adenine dinucleotide | cytosol | 2.3.1.- | Photobacterium_phosphoreum_MAG_03__testmultiplegenomes.RAST.CDS.3590 | -
3-oxoacyl-[acyl-carrier-protein] synthase (n-C16:0) | proton + Malonyl-[acyl-carrier protein] + Myristoyl-ACP (n-C14:0ACP) => 3-Oxohexadecanoyl-[acyl-carrier protein] + acyl carrier protein + Carbon dioxide | cytosol | 2.3.1.86 | Photobacterium_phosphoreum_MAG_03__testmultiplegenomes.RAST.CDS.3134 or Photobacterium_phosphoreum_MAG_03__testmultiplegenomes.RAST.CDS.4759 or (Photobacterium_phosphoreum_MAG_03__testmultiplegenomes.RAST.CDS.2074 or Photobacterium_phosphoreum_MAG_03__testmultiplegenomes.RAST.CDS.1335) or Photobacterium_phosphoreum_MAG_03__testmultiplegenomes.RAST.CDS.4756 or Photobacterium_phosphoreum_MAG_03__testmultiplegenomes.RAST.CDS.4743 | -
3-oxoacyl-[acyl-carrier-protein] reductase (n-C16:0) | 3-Oxohexadecanoyl-[acyl-carrier protein] + proton + Nicotinamide adenine dinucleotide phosphate - reduced <=> R-3-hydroxypalmitoyl-[acyl-carrier protein] + Nicotinamide adenine dinucleotide phosphate | cytosol | 1.1.1.100, 2.3.1.-, 2.3.1.85 | Photobacterium_phosphoreum_MAG_03__testmultiplegenomes.RAST.CDS.4758 or Photobacterium_phosphoreum_MAG_03__testmultiplegenomes.RAST.CDS.2076 | -
3-hydroxyacyl-[acyl-carrier-protein] dehydratase (n-C16:0) | R-3-hydroxypalmitoyl-[acyl-carrier protein] => Water + trans-Hexadec-2-enoyl-[acyl-carrier protein] | cytosol | 2.3.1.-, 2.3.1.85, 2.3.1.86 | Photobacterium_phosphoreum_MAG_03__testmultiplegenomes.RAST.CDS.1193 or Photobacterium_phosphoreum_MAG_03__testmultiplegenomes.RAST.CDS.825 | -
enoyl-[acyl-carrier-protein] reductase (NADH) (n-C16:0) | proton + Nicotinamide adenine dinucleotide - reduced + trans-Hexadec-2-enoyl-[acyl-carrier protein] => Nicotinamide adenine dinucleotide + Palmitoyl-ACP (n-C16:0ACP) | cytosol | 1.3.1.9 | Photobacterium_phosphoreum_MAG_03__testmultiplegenomes.RAST.CDS.3590 | -
acyl-[acyl-carrier-protein] synthetase  (n-C10:0) | acyl carrier protein + ATP + Decanoate (n-C10:0) => AMP + Decanoyl-ACP (n-C10:0ACP) + Diphosphate | cytosol | 6.2.1.20 | (Photobacterium_phosphoreum_MAG_03__testmultiplegenomes.RAST.CDS.3100 or Photobacterium_phosphoreum_MAG_03__testmultiplegenomes.RAST.CDS.2877) or (Photobacterium_phosphoreum_MAG_03__testmultiplegenomes.RAST.CDS.2075 or Photobacterium_phosphoreum_MAG_03__testmultiplegenomes.RAST.CDS.4746 or Photobacterium_phosphoreum_MAG_03__testmultiplegenomes.RAST.CDS.4745) | -
3-oxoacyl-[acyl-carrier-protein] synthase (n-C12:0) | Decanoyl-ACP (n-C10:0ACP) + proton + Malonyl-[acyl-carrier protein] => 3-Oxododecanoyl-[acyl-carrier protein] + acyl carrier protein + Carbon dioxide | cytosol | 2.3.1.86 | Photobacterium_phosphoreum_MAG_03__testmultiplegenomes.RAST.CDS.3134 or (Photobacterium_phosphoreum_MAG_03__testmultiplegenomes.RAST.CDS.1335 or Photobacterium_phosphoreum_MAG_03__testmultiplegenomes.RAST.CDS.2074) or Photobacterium_phosphoreum_MAG_03__testmultiplegenomes.RAST.CDS.4756 or Photobacterium_phosphoreum_MAG_03__testmultiplegenomes.RAST.CDS.4743 | -
3-oxoacyl-[acyl-carrier-protein] reductase (n-C12:0) | 3-Oxododecanoyl-[acyl-carrier protein] + proton + Nicotinamide adenine dinucleotide phosphate - reduced <=> (R)-3-Hydroxydodecanoyl-[acyl-carrier protein] + Nicotinamide adenine dinucleotide phosphate | cytosol | 1.1.1.100, 2.3.1.-, 2.3.1.85 | Photobacterium_phosphoreum_MAG_03__testmultiplegenomes.RAST.CDS.2076 | -
3-hydroxyacyl-[acyl-carrier-protein] dehydratase (n-C12:0) | (R)-3-Hydroxydodecanoyl-[acyl-carrier protein] => Water + trans-Dodec-2-enoyl-[acyl-carrier protein] | cytosol | 2.3.1.-, 2.3.1.85, 2.3.1.86 | Photobacterium_phosphoreum_MAG_03__testmultiplegenomes.RAST.CDS.1193 or Photobacterium_phosphoreum_MAG_03__testmultiplegenomes.RAST.CDS.825 | -
enoyl-[acyl-carrier-protein] reductase (NADH) (n-C12:0) | proton + Nicotinamide adenine dinucleotide - reduced + trans-Dodec-2-enoyl-[acyl-carrier protein] => Dodecanoyl-ACP (n-C12:0ACP) + Nicotinamide adenine dinucleotide | cytosol | 2.3.1.- | Photobacterium_phosphoreum_MAG_03__testmultiplegenomes.RAST.CDS.3590 | -
acyl-[acyl-carrier-protein] synthetase  (n-C8:0) | acyl carrier protein + ATP + octanoate (n-C8:0) => AMP + Octanoyl-ACP (n-C8:0ACP) + Diphosphate | cytosol | 6.2.1. | Photobacterium_phosphoreum_MAG_03__testmultiplegenomes.RAST.CDS.2877 or Photobacterium_phosphoreum_MAG_03__testmultiplegenomes.RAST.CDS.3100 | -
3-oxoacyl-[acyl-carrier-protein] synthase (n-C10:0) | proton + Malonyl-[acyl-carrier protein] + Octanoyl-ACP (n-C8:0ACP) => 3-Oxodecanoyl-[acyl-carrier protein] + acyl carrier protein + Carbon dioxide | cytosol | 2.3.1.86 | Photobacterium_phosphoreum_MAG_03__testmultiplegenomes.RAST.CDS.3134 or (Photobacterium_phosphoreum_MAG_03__testmultiplegenomes.RAST.CDS.2074 or Photobacterium_phosphoreum_MAG_03__testmultiplegenomes.RAST.CDS.1335) or Photobacterium_phosphoreum_MAG_03__testmultiplegenomes.RAST.CDS.4756 or Photobacterium_phosphoreum_MAG_03__testmultiplegenomes.RAST.CDS.4743 | -
3-oxoacyl-[acyl-carrier-protein] reductase (n-C10:0) | 3-Oxodecanoyl-[acyl-carrier protein] + proton + Nicotinamide adenine dinucleotide phosphate - reduced <=> (R)-3-Hydroxydecanoyl-[acyl-carrier protein] + Nicotinamide adenine dinucleotide phosphate | cytosol | 1.1.1.100, 2.3.1.-, 2.3.1.85 | Photobacterium_phosphoreum_MAG_03__testmultiplegenomes.RAST.CDS.4758 or Photobacterium_phosphoreum_MAG_03__testmultiplegenomes.RAST.CDS.2076 | -
3-hydroxyacyl-[acyl-carrier-protein] dehydratase (n-C10:0) | (R)-3-Hydroxydecanoyl-[acyl-carrier protein] => Water + trans-Dec-2-enoyl-[acyl-carrier protein] | cytosol | 2.3.1.-, 2.3.1.85, 2.3.1.86 | Photobacterium_phosphoreum_MAG_03__testmultiplegenomes.RAST.CDS.825 | -
enoyl-[acyl-carrier-protein] reductase (NADH) (n-C10:0) | proton + Nicotinamide adenine dinucleotide - reduced + trans-Dec-2-enoyl-[acyl-carrier protein] => Decanoyl-ACP (n-C10:0ACP) + Nicotinamide adenine dinucleotide | cytosol | 2.3.1.- | Photobacterium_phosphoreum_MAG_03__testmultiplegenomes.RAST.CDS.3590 | -
3-oxoacyl-[acyl-carrier-protein] reductase (n-C4:0) | Acetoacetyl-ACP + proton + Nicotinamide adenine dinucleotide phosphate - reduced <=> (3R)-3-Hydroxyacyl-[acyl-carrier protein] + Nicotinamide adenine dinucleotide phosphate | cytosol | 1.1.1.100 | Photobacterium_phosphoreum_MAG_03__testmultiplegenomes.RAST.CDS.4758 or Photobacterium_phosphoreum_MAG_03__testmultiplegenomes.RAST.CDS.2076 | -
3-hydroxyacyl-[acyl-carrier-protein] dehydratase (n-C4:0) | (3R)-3-Hydroxyacyl-[acyl-carrier protein] => But-2-enoyl-[acyl-carrier protein] + Water | cytosol | 4.2.1.58 | Photobacterium_phosphoreum_MAG_03__testmultiplegenomes.RAST.CDS.825 | -
enoyl-[acyl-carrier-protein] reductase (NADH) (n-C4:0) | But-2-enoyl-[acyl-carrier protein] + proton + Nicotinamide adenine dinucleotide - reduced => Butyryl-ACP (n-C4:0ACP) + Nicotinamide adenine dinucleotide | cytosol | 2.3.1.- | Photobacterium_phosphoreum_MAG_03__testmultiplegenomes.RAST.CDS.3590 | -
3-oxoacyl-[acyl-carrier-protein] synthase (n-C6:0) | Butyryl-ACP (n-C4:0ACP) + proton + Malonyl-[acyl-carrier protein] => 3-Oxohexanoyl-[acyl-carrier protein] + acyl carrier protein + Carbon dioxide | cytosol | 2.3.1.86 | Photobacterium_phosphoreum_MAG_03__testmultiplegenomes.RAST.CDS.3134 or Photobacterium_phosphoreum_MAG_03__testmultiplegenomes.RAST.CDS.4759 or (Photobacterium_phosphoreum_MAG_03__testmultiplegenomes.RAST.CDS.1335 or Photobacterium_phosphoreum_MAG_03__testmultiplegenomes.RAST.CDS.2074) or Photobacterium_phosphoreum_MAG_03__testmultiplegenomes.RAST.CDS.4756 or Photobacterium_phosphoreum_MAG_03__testmultiplegenomes.RAST.CDS.4743 | -
3-oxoacyl-[acyl-carrier-protein] reductase (n-C6:0) | 3-Oxohexanoyl-[acyl-carrier protein] + proton + Nicotinamide adenine dinucleotide phosphate - reduced <=> (R)-3-Hydroxyhexanoyl-[acyl-carrier protein] + Nicotinamide adenine dinucleotide phosphate | cytosol | 1.1.1.100, 2.3.1.-, 2.3.1.85 | Photobacterium_phosphoreum_MAG_03__testmultiplegenomes.RAST.CDS.4758 or Photobacterium_phosphoreum_MAG_03__testmultiplegenomes.RAST.CDS.2076 | -
3-hydroxyacyl-[acyl-carrier-protein] dehydratase (n-C6:0) | (R)-3-Hydroxyhexanoyl-[acyl-carrier protein] => Water + trans-Hex-2-enoyl-[acyl-carrier protein] | cytosol | 2.3.1.-, 2.3.1.85, 2.3.1.86 | Photobacterium_phosphoreum_MAG_03__testmultiplegenomes.RAST.CDS.1193 or Photobacterium_phosphoreum_MAG_03__testmultiplegenomes.RAST.CDS.825 | -
enoyl-[acyl-carrier-protein] reductase (NADH) (n-C6:0) | proton + Nicotinamide adenine dinucleotide - reduced + trans-Hex-2-enoyl-[acyl-carrier protein] => Hexanoyl-ACP (n-C6:0ACP) + Nicotinamide adenine dinucleotide | cytosol | 2.3.1.- | Photobacterium_phosphoreum_MAG_03__testmultiplegenomes.RAST.CDS.3590 | -
3-oxoacyl-[acyl-carrier-protein] synthase (n-C8:0) | proton + Hexanoyl-ACP (n-C6:0ACP) + Malonyl-[acyl-carrier protein] => 3-Oxooctanoyl-[acyl-carrier protein] + acyl carrier protein + Carbon dioxide | cytosol | 2.3.1.86 | Photobacterium_phosphoreum_MAG_03__testmultiplegenomes.RAST.CDS.3134 or Photobacterium_phosphoreum_MAG_03__testmultiplegenomes.RAST.CDS.4759 or (Photobacterium_phosphoreum_MAG_03__testmultiplegenomes.RAST.CDS.1335 or Photobacterium_phosphoreum_MAG_03__testmultiplegenomes.RAST.CDS.2074) or Photobacterium_phosphoreum_MAG_03__testmultiplegenomes.RAST.CDS.4756 or Photobacterium_phosphoreum_MAG_03__testmultiplegenomes.RAST.CDS.4743 | -
3-oxoacyl-[acyl-carrier-protein] reductase (n-C8:0) | 3-Oxooctanoyl-[acyl-carrier protein] + proton + Nicotinamide adenine dinucleotide phosphate - reduced <=> (R)-3-Hydroxyoctanoyl-[acyl-carrier protein] + Nicotinamide adenine dinucleotide phosphate | cytosol | 1.1.1.100, 2.3.1.-, 2.3.1.85 | Photobacterium_phosphoreum_MAG_03__testmultiplegenomes.RAST.CDS.4758 or Photobacterium_phosphoreum_MAG_03__testmultiplegenomes.RAST.CDS.2076 | -
3-hydroxyacyl-[acyl-carrier-protein] dehydratase (n-C8:0) | (R)-3-Hydroxyoctanoyl-[acyl-carrier protein] => Water + trans-Oct-2-enoyl-[acyl-carrier protein] | cytosol | 2.3.1.-, 2.3.1.85, 2.3.1.86 | Photobacterium_phosphoreum_MAG_03__testmultiplegenomes.RAST.CDS.1193 or Photobacterium_phosphoreum_MAG_03__testmultiplegenomes.RAST.CDS.825 | -
enoyl-[acyl-carrier-protein] reductase (NADH) (n-C8:0) | proton + Nicotinamide adenine dinucleotide - reduced + trans-Oct-2-enoyl-[acyl-carrier protein] => Nicotinamide adenine dinucleotide + Octanoyl-ACP (n-C8:0ACP) | cytosol | 2.3.1.- | Photobacterium_phosphoreum_MAG_03__testmultiplegenomes.RAST.CDS.3590 | -

Subsystem: Fatty acid synthesis